AGORA2 Acinetobacter pittii IEC338SC: Nitrogen metabolism
Organism: Acinetobacter pittii IEC338SC
3 reactions and 2 genes.

reaction | equation | compartment | EC | gene rule | PMID
nitric oxide dioxygenase | NADH + 2 Nitric oxide + 2 O2 → H+ + NAD+ + 2 Nitrate | cytosol | 1.14.12.17 | Acinetobacter_pittii_IEC338SC__.RAST.CDS.400 | -
nitric oxide dioxygenase | NADPH + 2 Nitric oxide + 2 O2 → H+ + NADP+ + 2 Nitrate | cytosol | 1.14.12.17 | Acinetobacter_pittii_IEC338SC__.RAST.CDS.400 | -
Ureidoglycolate hydrolase | H2O + 2 H+ + (-)-Ureidoglycolate → CO2 + glyoxylate + 2 Ammonium | cytosol | 3.5.3.19 | Acinetobacter_pittii_IEC338SC__.RAST.CDS.120 | -